Membrane Lipid Metabolism in Marinobacterium profundum PAMC 27536
Subsystem of EMBL GEMs Marinobacterium profundum PAMC 27536, a genome-scale metabolic model of Marinobacterium profundum PAMC 27536. It holds 50 reactions and 27 genes.
The model file names no subsystems; reactions are grouped by the subsystem or pathway that their identifiers have in BiGG, VMH, KEGG or MetaCyc, so a group may be only a fragment of its pathway.

1. Acyl-CoA dehydrogenase (butanoyl-CoA), EC 1.3.99.3
   Butanoyl-CoA + FAD ⇌ Crotonoyl-CoA + FADH2  (cytosol)
   Genes: WP_067288629.1 or WP_067292564.1 or WP_067293762.1 or WP_067297594.1 or WP_067298699.1

2. 3-hydroxyacyl-CoA dehydratase (3-hydroxybutanoyl-CoA), EC 4.2.1.55
   (S)-3-Hydroxybutanoyl-CoA ⇌ Crotonoyl-CoA + H2O  (cytosol)
   Genes: WP_067286952.1 or WP_067288635.1 or WP_067292544.1 or WP_067297601.1 or WP_082708865.1

3. Acyl-CoA dehydrogenase (hexanoyl-CoA), EC 1.3.99.3
   FAD + Hexanoyl-CoA (n-C6:0CoA) ⇌ FADH2 + Trans-Hex-2-enoyl-CoA  (cytosol)
   Genes: WP_067288629.1 or WP_067292564.1 or WP_067293762.1 or WP_067297594.1 or WP_067298699.1

4. 3-hydroxyacyl-CoA dehydratase (3-hydroxyhexanoyl-CoA), EC 4.2.1.74
   (S)-3-Hydroxyhexanoyl-CoA ⇌ H2O + Trans-Hex-2-enoyl-CoA  (cytosol)
   Genes: WP_067286952.1 or WP_067288635.1 or WP_067292544.1 or WP_067297601.1 or WP_082708865.1

5. Acyl-CoA dehydrogenase (octanoyl-CoA), EC 1.3.99.3
   FAD + Octanoyl-CoA (n-C8:0CoA) ⇌ FADH2 + Trans-Oct-2-enoyl-CoA  (cytosol)
   Genes: WP_067292564.1 or WP_067293762.1 or WP_067297594.1 or WP_067298699.1

6. 3-hydroxyacyl-CoA dehydratase (3-hydroxyoctanoyl-CoA), EC 4.2.1.74
   (S)-3-Hydroxyoctanoyl-CoA ⇌ H2O + Trans-Oct-2-enoyl-CoA  (cytosol)
   Genes: WP_067286952.1 or WP_067288635.1 or WP_067292544.1 or WP_067297601.1 or WP_082708865.1

7. Acyl-CoA dehydrogenase (dodecanoyl-CoA), EC 1.3.99.3
   Dodecanoyl-CoA (n-C12:0CoA) + FAD → Trans-Dodec-2-enoyl-CoA + FADH2  (cytosol)
   Genes: WP_067292564.1 or WP_067293762.1 or WP_067297594.1 or WP_067298699.1

8. 3-hydroxyacyl-CoA dehydratase (3-hydroxydodecanoyl-CoA), EC 4.2.1.74
   (S)-3-Hydroxydodecanoyl-CoA ⇌ Trans-Dodec-2-enoyl-CoA + H2O  (cytosol)
   Genes: WP_067286952.1 or WP_067288635.1 or WP_067292544.1 or WP_067297601.1 or WP_082708865.1

9. Acyl-CoA dehydrogenase (tetradecanoyl-CoA), EC 1.3.99.3
   FAD + Tetradecanoyl-CoA (n-C14:0CoA) ⇌ FADH2 + Trans-Tetradec-2-enoyl-CoA  (cytosol)
   Genes: WP_067292564.1 or WP_067293762.1 or WP_067297594.1 or WP_067298699.1

10. 3-cis-2-trans-enoyl-CoA isomerase, EC 5.3.3.8
   Tetradecenoyl-CoA (n-C14:1CoA) ⇌ Trans-Tetradec-2-enoyl-CoA  (cytosol)
   Genes: WP_067286952.1 or WP_067288635.1 or WP_067297601.1 or WP_082708865.1

11. 3-hydroxyacyl-CoA dehydratase (3-hydroxytetradecanoyl-CoA), EC 4.2.1.74
   (S)-3-Hydroxytetradecanoyl-CoA ⇌ H2O + Trans-Tetradec-2-enoyl-CoA  (cytosol)
   Genes: WP_067286952.1 or WP_067288635.1 or WP_067292544.1 or WP_067297601.1 or WP_082708865.1

12. Acyl-CoA dehydrogenase (octadecanoyl-CoA)
   FAD + Stearoyl-CoA (n-C18:0CoA) ⇌ FADH2 + Trans-Octadec-2-enoyl-CoA  (cytosol)
   Genes: WP_067292564.1 or WP_067293762.1 or WP_067297594.1 or WP_067298699.1

13. 3-cis-2-trans-enoyl-CoA isomerase, EC 5.3.3.8
   Octadecenoyl-CoA (n-C18:1CoA) ⇌ Trans-Octadec-2-enoyl-CoA  (cytosol)
   Genes: WP_067286952.1 or WP_067288635.1 or WP_067297601.1 or WP_082708865.1

14. 3-hydroxyacyl-CoA dehydratase (3-hydroxyoctadecanoyl-CoA), EC 4.2.1.134
   (S)-3-Hydroxyoctadecanoyl-CoA ⇌ H2O + Trans-Octadec-2-enoyl-CoA  (cytosol)
   Genes: WP_067286952.1 or WP_067288635.1 or WP_067297601.1 or WP_082708865.1

15. 3-cis-2-trans-enoyl-CoA isomerase, EC 5.3.3.8
   Hexadecenoyl-CoA (n-C16:1CoA) ⇌ Trans-Hexadec-2-enoyl-CoA  (cytosol)
   Genes: WP_067286952.1 or WP_067288635.1 or WP_067297601.1 or WP_082708865.1

16. Acyl-CoA dehydrogenase (hexadecanoyl-CoA), EC 1.3.99.3
   FAD + Palmitoyl-CoA (n-C16:0CoA) ⇌ FADH2 + Trans-Hexadec-2-enoyl-CoA  (cytosol)
   Genes: WP_067292564.1 or WP_067293762.1 or WP_067297594.1 or WP_067298699.1

17. 3-hydroxyacyl-CoA dehydratase (3-hydroxyhexadecanoyl-CoA), EC 4.2.1.74
   (S)-3-Hydroxyhexadecanoyl-CoA ⇌ H2O + Trans-Hexadec-2-enoyl-CoA  (cytosol)
   Genes: WP_067286952.1 or WP_067288635.1 or WP_067292544.1 or WP_067297601.1 or WP_082708865.1

18. Acetyl-CoA C-acetyltransferase, EC 2.3.1.9
   2 Acetyl-CoA ⇌ Acetoacetyl-CoA + CoA  (cytosol)
   Genes: WP_067291033.1 or WP_067292541.1 or WP_067296884.1 or WP_067297591.1

19. 3-hydroxyacyl-CoA dehydrogenase (acetoacetyl-CoA), EC 1.1.1.35
   Acetoacetyl-CoA + H+ + NADH ⇌ (S)-3-Hydroxybutanoyl-CoA + NAD+  (cytosol)
   Genes: WP_067290189.1 or WP_082708865.1

20. 3-hydroxyacyl-CoA dehydrogenase (acetoacetyl-CoA), EC 1.1.1.35
   (S)-3-Hydroxybutanoyl-CoA + NAD+ → Acetoacetyl-CoA + H+ + NADH  (cytosol)
   Genes: WP_067292544.1 or WP_082708865.1

21. 3-ketoacyl-CoA thiolase, EC 2.3.1.9
   Acetoacetyl-CoA + CoA → 2 Acetyl-CoA  (cytosol)
   Genes: WP_067288619.1 or WP_067292541.1

22. Acetyl-CoA C-acyltransferase (butanoyl-CoA) (r), EC 2.3.1.9
   Acetyl-CoA + Butanoyl-CoA ⇌ 3-Oxohexanoyl-CoA + CoA  (cytosol)
   Genes: WP_067291033.1 or WP_067292541.1

23. 3-hydroxyacyl-CoA dehydrogenase (3-oxohexanoyl-CoA), EC 1.1.1.35
   3-Oxohexanoyl-CoA + H+ + NADH ⇌ (S)-3-Hydroxyhexanoyl-CoA + NAD+  (cytosol)
   Genes: WP_067290189.1 or WP_082708865.1

24. 3-hydroxyacyl-CoA dehydrogenase (3-oxohexanoyl-CoA), EC 1.1.1.35
   (S)-3-Hydroxyhexanoyl-CoA + NAD+ → 3-Oxohexanoyl-CoA + H+ + NADH  (cytosol)
   Genes: WP_067292544.1 or WP_082708865.1

25. Acetyl-CoA C-acyltransferase (hexanoyl-CoA) (r), EC 2.3.1.9
   Acetyl-CoA + Hexanoyl-CoA (n-C6:0CoA) ⇌ 3-Oxooctanoyl-CoA + CoA  (cytosol)
   Genes: WP_067291033.1 or WP_067292541.1

26. 3-hydroxyacyl-CoA dehydrogenase (3-oxooctanoyl-CoA), EC 1.1.1.35
   3-Oxooctanoyl-CoA + H+ + NADH ⇌ (S)-3-Hydroxyoctanoyl-CoA + NAD+  (cytosol)
   Genes: WP_067290189.1 or WP_082708865.1

27. 3-hydroxyacyl-CoA dehydrogenase (3-oxooctanoyl-CoA), EC 1.1.1.35
   (S)-3-Hydroxyoctanoyl-CoA + NAD+ → 3-Oxooctanoyl-CoA + H+ + NADH  (cytosol)
   Genes: WP_067292544.1 or WP_082708865.1

28. Acetyl-CoA C-acyltransferase (octanoyl-CoA) (r), EC 2.3.1.9
   Acetyl-CoA + Octanoyl-CoA (n-C8:0CoA) ⇌ 3-Oxodecanoyl-CoA + CoA  (cytosol)
   Genes: WP_067291033.1 or WP_067292541.1

29. 3-hydroxyacyl-CoA dehydrogenase (3-oxodecanoyl-CoA), EC 1.1.1.35
   3-Oxodecanoyl-CoA + H+ + NADH ⇌ (S)-3-Hydroxydecanoyl-CoA + NAD+  (cytosol)
   Genes: WP_067290189.1 or WP_082708865.1

30. 3-hydroxyacyl-CoA dehydratase (3-hydroxydecanoyl-CoA), EC 4.2.1.74
   (S)-3-Hydroxydecanoyl-CoA ⇌ Trans-Dec-2-enoyl-CoA + H2O  (cytosol)
   Genes: WP_067286952.1 or WP_067288635.1 or WP_067292544.1 or WP_067297601.1 or WP_082708865.1

31. Acyl-CoA dehydrogenase (decanoyl-CoA), EC 1.3.99.3
   Decanoyl-CoA (n-C10:0CoA) + FAD ⇌ Trans-Dec-2-enoyl-CoA + FADH2  (cytosol)
   Genes: WP_067292564.1 or WP_067293762.1 or WP_067297594.1 or WP_067298699.1

32. 3-hydroxyacyl-CoA dehydrogenase (3-oxodecanoyl-CoA), EC 1.1.1.35
   (S)-3-Hydroxydecanoyl-CoA + NAD+ → 3-Oxodecanoyl-CoA + H+ + NADH  (cytosol)
   Genes: WP_067292544.1 or WP_082708865.1

33. Acetyl-CoA C-acyltransferase (dodecanoyl-CoA) (r), EC 2.3.1.9
   Acetyl-CoA + Dodecanoyl-CoA (n-C12:0CoA) ⇌ 3-Oxotetradecanoyl-CoA + CoA  (cytosol)
   Genes: WP_067291033.1 or WP_067292541.1

34. 3-hydroxyacyl-CoA dehydrogenase (3-oxotetradecanoyl-CoA), EC 1.1.1.35
   3-Oxotetradecanoyl-CoA + H+ + NADH ⇌ (S)-3-Hydroxytetradecanoyl-CoA + NAD+  (cytosol)
   Genes: WP_067290189.1 or WP_082708865.1

35. 3-hydroxyacyl-CoA dehydrogenase (3-oxotetradecanoyl-CoA), EC 1.1.1.35
   (S)-3-Hydroxytetradecanoyl-CoA + NAD+ → 3-Oxotetradecanoyl-CoA + H+ + NADH  (cytosol)
   Genes: WP_067292544.1 or WP_082708865.1

36. Acetyl-CoA C-acyltransferase (tetradecanoyl-CoA) (r), EC 2.3.1.9
   Acetyl-CoA + Tetradecanoyl-CoA (n-C14:0CoA) ⇌ 3-Oxohexadecanoyl-CoA + CoA  (cytosol)
   Genes: WP_067291033.1 or WP_067292541.1

37. 3-hydroxyacyl-CoA dehydrogenase (3-oxohexadecanoyl-CoA), EC 1.1.1.35
   3-Oxohexadecanoyl-CoA + H+ + NADH ⇌ (S)-3-Hydroxyhexadecanoyl-CoA + NAD+  (cytosol)
   Genes: WP_067290189.1 or WP_082708865.1

38. 3-hydroxyacyl-CoA dehydrogenase (3-oxohexadecanoyl-CoA), EC 1.1.1.35
   (S)-3-Hydroxyhexadecanoyl-CoA + NAD+ → 3-Oxohexadecanoyl-CoA + H+ + NADH  (cytosol)
   Genes: WP_067292544.1 or WP_082708865.1

39. Acetyl-CoA acyltransferase (hexadecanoyl-CoA), (r)
   3-Oxooctadecanoyl-CoA + CoA ⇌ Acetyl-CoA + Palmitoyl-CoA (n-C16:0CoA)  (cytosol)
   Genes: WP_067291033.1 or WP_067292541.1

40. Acetyl-CoA carboxylase, EC 6.4.1.2
   Acetyl-CoA + ATP + Bicarbonate → ADP + H+ + Malonyl-CoA + Phosphate  (cytosol)
   Genes: WP_067292962.1 and WP_067295155.1 and WP_067296283.1 and WP_067296286.1

41. Malonyl-CoA-ACP transacylase, EC 2.3.1.86
   Acyl carrier protein + Malonyl-CoA ⇌ CoA + Malonyl-[acyl-carrier protein]  (cytosol)
   Genes: WP_067292300.1 or (WP_067292294.1 and WP_067292300.1)

42. Beta-ketoacyl-ACP synthase, EC 2.3.1.86
   Acetyl-ACP + H+ + Malonyl-[acyl-carrier protein] → Acyl carrier protein + Acetoacetyl-ACP + CO2  (cytosol)
   Genes: WP_067290531.1 or WP_067292291.1 or WP_067292887.1 or WP_067296634.1

43. Acetyl-CoA ACP transacylase, EC 2.3.1.86
   Acyl carrier protein + Acetyl-CoA ⇌ Acetyl-ACP + CoA  (cytosol)
   Genes: WP_067290531.1 or WP_067292887.1

44. 3-hydroxy-myristoyl-ACP synthesis
   Dodecanoyl-ACP (n-C12:0ACP) + 2 H+ + Malonyl-[acyl-carrier protein] + NADPH → (R)-3-Hydroxytetradecanoyl-[acyl-carrier protein] + Acyl carrier protein + CO2 + NADP+  (cytosol)
   Genes: WP_067292291.1 and WP_067298746.1

45. Malonyl-ACP decarboxylase, EC 4.1.1.87
   H+ + Malonyl-[acyl-carrier protein] → Acetyl-ACP + CO2  (cytosol)
   Genes: WP_067290531.1 or WP_067292887.1 or WP_067296634.1

46. Acetyl-CoA C-acyltransferase (decanoyl-CoA) (r), EC 2.3.1.9
   3-Oxododecanoyl-CoA + CoA → Acetyl-CoA + Decanoyl-CoA (n-C10:0CoA)  (cytosol)
   Genes: WP_067291033.1 or WP_067292541.1

47. 3-hydroxyacyl-CoA dehydrogenase (3-oxododecanoyl-CoA), EC 1.1.1.35
   3-Oxododecanoyl-CoA + H+ + NADH ⇌ (S)-3-Hydroxydodecanoyl-CoA + NAD+  (cytosol)
   Genes: WP_067290189.1 or WP_082708865.1

48. 3-hydroxyacyl-CoA dehydrogenase (3-oxododecanoyl-CoA), EC 1.1.1.35
   (S)-3-Hydroxydodecanoyl-CoA + NAD+ → 3-Oxododecanoyl-CoA + H+ + NADH  (cytosol)
   Genes: WP_067292544.1 or WP_082708865.1

49. 3-hydroxyacyl-CoA dehydrogenase (3-oxooctadecanoyl-CoA), peroxisomal, EC 1.1.1.35
   3-Oxooctadecanoyl-CoA + H+ + NADH ⇌ (S)-3-Hydroxyoctadecanoyl-CoA + NAD+  (cytosol)
   Genes: WP_067290189.1 or WP_082708865.1

50. 3-hydroxyacyl-CoA dehydrogenase (3-oxooctadecanoyl-CoA), EC 1.1.1.35
   (S)-3-Hydroxyoctadecanoyl-CoA + NAD+ → 3-Oxooctadecanoyl-CoA + H+ + NADH  (cytosol)
   Genes: WP_082708865.1